jasmonoyl-L-isoleucine inactivation

Organism: Zea mays Ms71
Source: MaizeGDB_E2P2_Ms71 E2P2 pathway table (computationally predicted pathway/genome database)

Identifier: PWY-7859
Pathway class: Metabolite Inactivation
Linked pathways: (+)-7-epi-jasmonoyl-L-isoleucine -> jasmonoyl-amino acid conjugates biosynthesis I
Expected taxonomic range: Viridiplantae
Expected taxonomic range: Viridiplantae
References: PMID 27459369, 17995915, 21576464, 25210037, 24467969, 12637544

Summary (from the reference record of this pathway):
Jasmonates, including the conjugate jasmonoyl-L-isoleucine (JA-ILe), are an important class of compounds, related to jasmonic acid, found in many, if not all, plant species. These compounds may participate in a number of biological processes including resistance to herbivores and some pathogens, senescence, reproductive development, and protection against ozone [PMID 16807821, 17513307, 19025383]. The hormonal action of jasmonate is controlled by the precise balance between its biosynthesis and inactivation. One of the main inactivation pathways is the oxidation of jasmonoyl-L-isoleucine at the C-12 position. Three successive oxidation steps, catalyzed by cytochromes P450 CYP94B3 and CYP94C1, can convert the compound to (+)-7-epi-12-hydroxyjasmonoyl-L-isoleucine (12-OHJA), (+)-7-epi-12-oxojasmonoyl-L-isoleucine and (+)-7-epi-12-hydroxy-12-oxojasmonoyl-L-isoleucine [PMID 22215670, 26164240]. The biological role of 12-OHJA is ambiguous. It has been shown to induce tuber formation in potatoes. It appears not to effect root growth and germination in tomato [PMID 17995915], although it does prompt distinct sets of transcriptional changes in that plant [PMID 17995915]. 12OH-JA-Ile is less effective than JA-Ile in promoting COI1-JAZ interaction, although it still maintains some activity as a receptor ligand [PMID 21576464]. 12COOH-JA-Ile, on the other hand, is completely inactive in promoting COI1-JAZ interaction [PMID 25210037]. A branching point exists at the level of (+)-7-epi-12-hydroxyjasmonoyl-L-isoleucine due to the action of hydrolases encoded by the ILL4 and ILL6 genes, which liberate the isoleucyl group, generating cis-tuberonic acid, which so far appears to be inactive. cis-tuberonic acid is known to be sulfated into a 12-hydroxyjasmonate sulfate (12-OHJA) [PMID 17995915] and glucosylated into cis-tuberonic acid glucoside [PMID 24467969]. No biological activity has been attributed to the sulfated 12-OHJA derivative. Unlike methyl JA, a 12-hydroxyjasmonate sulfate does not inhibit germination or root elongation in tomato seedlings [PMID 17995915]. Its fate is also not clear, but it is not likely to be a hydrolyzable storage form of hydroxyjasmonate because the Arabidopsis genome is not predicted to encode sulfatases [PMID 12637544].

Steps:
1. (+)-7-epi-jasmonoyl-L-isoleucine + NADPH + dioxygen + H+ => (+)-7-epi-12-hydroxyjasmonoyl-L-isoleucine + NADP+ + H2O (EC 1.14.13; RXN-12421)
   enzyme: enzyme, encoded by Zm00035ab009920, Zm00035ab093350, Zm00035ab145340, Zm00035ab175150, Zm00035ab298030, Zm00035ab389480
2. (+)-7-epi-12-hydroxyjasmonoyl-L-isoleucine + a reduced [NADPH-hemoprotein reductase] + dioxygen => (+)-7-epi-12-oxojasmonoyl-L-isoleucine + an oxidized [NADPH-hemoprotein reductase] + 2 H2O (RXN-18479)
   no enzyme is linked to this step in the database
3. (+)-7-epi-12-oxojasmonoyl-L-isoleucine + a reduced [NADPH-hemoprotein reductase] + dioxygen => (+)-7-epi-12-hydroxy-12-oxojasmonoyl-L-isoleucine + H2O + an oxidized [NADPH-hemoprotein reductase] + H+ (RXN-18480)
   no enzyme is linked to this step in the database
4. (+)-7-epi-12-hydroxyjasmonoyl-L-isoleucine + H2O => cis-tuberonic acid + L-isoleucine (EC 3.5.1.127; RXN-18481)
   enzyme: jasmonoyl-L-amino acid hydrolase, encoded by Zm00035ab079190, Zm00035ab160420, Zm00035ab164990, Zm00035ab233350, Zm00035ab374820
   follows step 1
5. UDP-α-D-glucose + cis-tuberonic acid => cis-tuberonic acid glucoside + UDP + H+ (EC 2.4.1.-; RXN-18482)
   no enzyme is linked to this step in the database
6. tuberonic acid + 3'-phosphoadenylyl-sulfate => adenosine 3',5'-bisphosphate + a 12-hydroxyjasmonate sulfate + H+ (EC 2.8.2; RXN-10451)
   enzyme: enzyme, encoded by Zm00035ab054580, Zm00035ab126300, Zm00035ab193390
   follows step 4

Genes (14): Zm00035ab009920, Zm00035ab093350, Zm00035ab145340, Zm00035ab175150, Zm00035ab298030, Zm00035ab389480, Zm00035ab079190, Zm00035ab160420, Zm00035ab164990, Zm00035ab233350, Zm00035ab374820, Zm00035ab054580, Zm00035ab126300, Zm00035ab193390
